Organism: Diversispora epigaea. Proteins placed by automatic annotation (unreviewed entries).

Sub-pathway: (R)-pantoate from 3-methyl-2-oxobutanoate
Step 1 of 2: 3-methyl-2-oxobutanoate hydroxymethyltransferase (EC 2.1.2.11). Genes: Glove_481g98 (A0A397GJW6)
  (6R)-5,10-methylene-5,6,7,8-tetrahydrofolate + 3-methyl-2-oxobutanoate + H2O = 2-dehydropantoate + (6S)-5,6,7,8-tetrahydrofolate [RHEA:11824]

Sub-pathway: (R)-pantothenate from (R)-pantoate and beta-alanine
Step 1 of 1: pantoate--beta-alanine ligase (AMP-forming) (EC 6.3.2.1). Genes: Glove_519g14 (A0A397GNL2)
  (R)-pantoate + beta-alanine + ATP = (R)-pantothenate + AMP + diphosphate + H(+) [RHEA:10912]

Pathway: (R)-pantothenate biosynthesis (cofactor biosynthesis) in Diversispora epigaea.
